A KEGG organism pathway
Organism: Acetivibrio clariflavus (Prokaryotes > Bacteria > Clostridia > Acetivibrio)
Projected from a reference pathway through KEGG orthologs, so not all of it need apply to this organism.

## Reaction sequence 1
Step 1: Pyruvate => (S)-2-Acetolactate. (S)-2-Acetolactate + CO2 <=> 2 Pyruvate (R00226, EC 2.2.1.6). Catalysed by acetolactate synthase I/II/III large subunit: Clocl_0647, Clocl_4066, Clocl_4144; acetolactate synthase I/III small subunit: Clocl_4143.
Step 2: (S)-2-Acetolactate <=> 3-Hydroxy-3-methyl-2-oxobutanoic acid (R05071, EC 1.1.1.86). Catalysed by ketol-acid reductoisomerase: Clocl_4142.
Step 3: 3-Hydroxy-3-methyl-2-oxobutanoic acid <=> (R)-2,3-Dihydroxy-3-methylbutanoate. (R)-2,3-Dihydroxy-3-methylbutanoate + NADP+ <=> 3-Hydroxy-3-methyl-2-oxobutanoic acid + NADPH + H+ (R04440, EC 1.1.1.86). Catalysed by ketol-acid reductoisomerase: Clocl_4142.
  Alternative to steps 2-3: (S)-2-Acetolactate => (R)-2,3-Dihydroxy-3-methylbutanoate. (R)-2,3-Dihydroxy-3-methylbutanoate + NADP+ <=> (S)-2-Acetolactate + NADPH + H+ (R04439, EC 1.1.1.86). Catalysed by ketol-acid reductoisomerase: Clocl_4142.
Step 4: (R)-2,3-Dihydroxy-3-methylbutanoate => 3-Methyl-2-oxobutanoic acid. (R)-2,3-Dihydroxy-3-methylbutanoate <=> 3-Methyl-2-oxobutanoic acid + H2O (R04441, EC 4.2.1.9). Catalysed by dihydroxy-acid dehydratase: Clocl_0646.
Step 5: 3-Methyl-2-oxobutanoic acid => L-Valine. L-Valine + 2-Oxoglutarate <=> 3-Methyl-2-oxobutanoic acid + L-Glutamate (R01214, EC 2.6.1.42). Catalysed by branched-chain amino acid aminotransferase: Clocl_1354.
Step 6: New starting compound: 2-Oxobutanoate => (S)-2-Aceto-2-hydroxybutanoate. Pyruvate + 2-Oxobutanoate <=> (S)-2-Aceto-2-hydroxybutanoate + CO2 (R08648, EC 2.2.1.6). Catalysed by acetolactate synthase I/II/III large subunit: Clocl_0647, Clocl_4066, Clocl_4144; acetolactate synthase I/III small subunit: Clocl_4143.
Step 7: (S)-2-Aceto-2-hydroxybutanoate <=> (R)-3-Hydroxy-3-methyl-2-oxopentanoate (R05069, EC 1.1.1.86). Catalysed by ketol-acid reductoisomerase: Clocl_4142.
Step 8: (R)-3-Hydroxy-3-methyl-2-oxopentanoate <=> (R)-2,3-Dihydroxy-3-methylpentanoate. (R)-2,3-Dihydroxy-3-methylpentanoate + NADP+ <=> (R)-3-Hydroxy-3-methyl-2-oxopentanoate + NADPH + H+ (R05068, EC 1.1.1.86). Catalysed by ketol-acid reductoisomerase: Clocl_4142.
Step 9: (R)-2,3-Dihydroxy-3-methylpentanoate => (S)-3-Methyl-2-oxopentanoic acid. (R)-2,3-Dihydroxy-3-methylpentanoate <=> (S)-3-Methyl-2-oxopentanoic acid + H2O (R05070, EC 4.2.1.9). Catalysed by dihydroxy-acid dehydratase: Clocl_0646.
Step 10: (S)-3-Methyl-2-oxopentanoic acid => L-Isoleucine. L-Isoleucine + 2-Oxoglutarate <=> (S)-3-Methyl-2-oxopentanoic acid + L-Glutamate (R02199, EC 2.6.1.42). Catalysed by branched-chain amino acid aminotransferase: Clocl_1354.

## Reaction sequence 2
Step 1: 3-Methyl-2-oxobutanoic acid + Acetyl-CoA => alpha-Isopropylmalate. alpha-Isopropylmalate + CoA <=> Acetyl-CoA + 3-Methyl-2-oxobutanoic acid + H2O (R01213, EC 2.3.3.13). Catalysed by 2-isopropylmalate synthase: Clocl_4140, Clocl_4141.
Step 2: alpha-Isopropylmalate <=> (2R,3S)-3-Isopropylmalate. alpha-Isopropylmalate <=> 2-Isopropylmaleate + H2O (R03968, EC 4.2.1.33). Catalysed by 3-isopropylmalate/(R)-2-methylmalate dehydratase large subunit: Clocl_2902; 3-isopropylmalate/(R)-2-methylmalate dehydratase small subunit: Clocl_2901. Then: (2R,3S)-3-Isopropylmalate <=> 2-Isopropylmaleate + H2O (R04001, EC 4.2.1.33). Catalysed by 3-isopropylmalate/(R)-2-methylmalate dehydratase large subunit: Clocl_2902; 3-isopropylmalate/(R)-2-methylmalate dehydratase small subunit: Clocl_2901.
Step 3: (2R,3S)-3-Isopropylmalate => 4-Methyl-2-oxopentanoate. (2R,3S)-3-Isopropylmalate + NAD+ <=> (2S)-2-Isopropyl-3-oxosuccinate + NADH + H+ (R04426, EC 1.1.1.85). Catalysed by 3-isopropylmalate dehydrogenase: Clocl_4061. Then: 4-Methyl-2-oxopentanoate + CO2 <=> (2S)-2-Isopropyl-3-oxosuccinate (R01652). Non-enzymatic.

## Reaction sequence 3 (genes listed for only part of it)
Step 1: Pyruvate => (R)-2-Methylmalate. Reaction R07399. No gene is listed for this step.
Step 2: (R)-2-Methylmalate => 2-Methylmaleate. (R)-2-Methylmalate <=> 2-Methylmaleate + H2O (R03896, EC 4.2.1.35). Catalysed by 3-isopropylmalate/(R)-2-methylmalate dehydratase large subunit: Clocl_2902; 3-isopropylmalate/(R)-2-methylmalate dehydratase small subunit: Clocl_2901.
Step 3: 2-Methylmaleate => D-erythro-3-Methylmalate. 2-Methylmaleate + H2O <=> D-erythro-3-Methylmalate (R03898, EC 4.2.1.35). Catalysed by 3-isopropylmalate/(R)-2-methylmalate dehydratase large subunit: Clocl_2902; 3-isopropylmalate/(R)-2-methylmalate dehydratase small subunit: Clocl_2901.
Step 4: D-erythro-3-Methylmalate => 2-Oxobutanoate. 2-Oxobutanoate + CO2 + NADH + H+ <=> D-erythro-3-Methylmalate + NAD+ (R00994, EC 1.1.1.85). Catalysed by 3-isopropylmalate dehydrogenase: Clocl_4061.

## Further reactions
  L-Leucine <=> 4-Methyl-2-oxopentanoate. L-Leucine + 2-Oxoglutarate <=> 4-Methyl-2-oxopentanoate + L-Glutamate (R01090, EC 2.6.1.42). Catalysed by branched-chain amino acid aminotransferase: Clocl_1354.

The pathway described above: Valine, leucine and isoleucine biosynthesis - Acetivibrio clariflavus
KEGG pathway ccl00290
Class: Metabolism > Amino acid metabolism

## Modules complete in this genome
  Valine/isoleucine biosynthesis, pyruvate => valine / 2-oxobutanoate => isoleucine (M00019)
  Leucine biosynthesis, 2-oxoisovalerate => 2-oxoisocaproate (M00432)
